TCA cycle in Sandaracinobacteroides saxicola M6

Genome GCF_014117445.1 (Alphaproteobacteria); 13 of 16 orthologous groups present.

- GltA, Citrate synthase (COG0372; EC 2.3.3.16): H3309_RS10520 (WP_182294674.1, 427 aa)
- AcnA, Aconitase A (COG1048; EC 4.2.1.3): H3309_RS15640 (WP_182295870.1, 894 aa)
- Icd, Isocitrate dehydrogenase (COG0538; EC 1.1.1.42): H3309_RS03695 (WP_182297431.1, 409 aa)
- LeuB, Isocitrate dehydrogenase (COG0473; EC 1.1.1.42): H3309_RS06270 (WP_182297886.1, 350 aa)
- SucA, 2-oxoglutarate dehydrogenase complex, dehydrogenase (E1) component (COG0567; EC 1.2.4.2): H3309_RS15950 (WP_182295979.1, 942 aa)
- SucD, Succinyl-CoA synthetase, alpha subunit (COG0074; EC 6.2.1.5): H3309_RS15970 (WP_182295987.1, 294 aa)
- SucC, Succinyl-CoA synthetase, beta subunit (COG0045; EC 6.2.1.5): H3309_RS15975 (WP_182295989.1, 399 aa)
- SdhA, Succinate dehydrogenase, flavoprotein subunit (COG1053; EC 1.3.5.1): H3309_RS04475 (WP_182297569.1, 457 aa), H3309_RS10455 (WP_182294662.1, 595 aa), H3309_RS16520 (WP_182296175.1, 455 aa)
- SdhB/FrdB, Succinate dehydrogenase, Fe-S protein subunit (COG0479; EC 1.3.5.1): H3309_RS10430 (WP_182294657.1, 261 aa)
- TtdA, Fumarate hydratase class I, N-terminal domain (COG1951; EC 4.2.1.2): H3309_RS11595 (WP_182294858.1, 503 aa)
- FumA, Fumarate hydratase class I, C-terminal domain (COG1838; EC 4.2.1.2): H3309_RS11595 (WP_182294858.1, 503 aa)
- FumC, Fumarase hydratase, class II (COG0114; EC 4.2.1.2): H3309_RS08540 (WP_182298600.1, 451 aa)
- Mdh, Malate dehydrogenase (COG0039; EC 1.1.1.37): H3309_RS16000 (WP_182295999.1, 320 aa)
Not found in this genome: AcnB (COG1049), IcdM (COG2838), AllD (COG2055)
